Gut microbiome atlas model msp_0592: Amino sugar and nucleotide sugar metabolism
Organism: unclassified Christensenellaceae-Catabacteriaceae (metagenomic species pangenome msp_0592)
17 reactions.
The model file names no subsystems; reactions are grouped by the subsystem or pathway that their identifiers have in BiGG, VMH, KEGG or MetaCyc, so a group may be only a fragment of its pathway.

1. Hexosaminidase (rxn00016), EC 3.2.1.52
   H2O + Chitobiose -> 2 N-Acetyl-D-glucosamine  (cytosol)

2. CTP:N-acylneuraminate cytidylyltransferase (rxn00827), EC 2.7.7.43
   CTP + Neu5Ac -> PPi + CMP-N-acetylneuraminate  (cytosol)

3. N-Acetylneuraminate pyruvate-lyase (rxn01322), EC 4.1.3.3
   Neu5Ac <-> Pyruvate + N-Acetyl-D-mannosamine  (cytosol)

4. N-Acetyl-D-glucosamine-6-phosphate amidohydrolase (rxn01484), EC 3.5.1.25
   H2O + N-Acetyl-D-glucosamine 6-phosphate -> Acetate + D-Glucosamine phosphate  (cytosol)

5. D-Glucosamine-6-phosphate ketol-isomerase(deaminating) (rxn00552), EC 3.5.99.6
   H2O + D-Glucosamine phosphate <-> NH3 + D-fructose-6-phosphate  (cytosol)

6. D-Glucosamine 1-phosphate 1,6-phosphomutase (rxn01485), EC 5.4.2.10, 5.4.2.2
   D-Glucosamine1-phosphate <-> D-Glucosamine phosphate  (cytosol)

7. CDP-4-dehydro-3,6-dideoxy-D-glucose:NAD+ 3-oxydoreductase (rxn02432), EC 1.17.1.1
   NADH + H+ + CDP-4-dehydro-6-deoxy-D-glucose -> H2O + NAD + CDP-4-dehydro-3,6-dideoxy-D-glucose  (cytosol)

8. CDP-4-dehydro-3,6-dideoxy-D-glucose:NADP+ 3-oxydoreductase (rxn02433), EC 1.17.1.1
   NADPH + H+ + CDP-4-dehydro-6-deoxy-D-glucose -> H2O + NADP + CDP-4-dehydro-3,6-dideoxy-D-glucose  (cytosol)

9. CTP:N-acylneuraminate cytidylyltransferase (rxn02943), EC 2.7.7.43
   CTP + NeuNGc -> PPi + CMP-NeuNGc  (cytosol)

10. Acetyl-CoA:D-glucosamine-1-phosphate N-acetyltransferase (rxn03638), EC 2.3.1.157, 2.3.1.4
   Acetyl-CoA + D-Glucosamine1-phosphate -> CoA + H+ + N-Acetyl-D-glucosamine1-phosphate  (cytosol)

11. UTP:N-acetyl-alpha-D-glucosamine-1-phosphate uridylyltransferase (rxn00293), EC 2.7.7.23
   UTP + N-Acetyl-D-glucosamine1-phosphate <-> PPi + UDP-N-acetylglucosamine  (cytosol)

12. UDP-N-acetyl-D-glucosamine 2-epimerase (rxn00297), EC 5.1.3.14
   UDP-N-acetylglucosamine <-> UDP-N-acetyl-D-mannosamine  (cytosol)

13. rxn01953, EC 3.1.4.-, 5.1.3.14
   H2O + UDP-N-acetyl-D-mannosamine -> UDP + N-Acetyl-D-mannosamine  (cytosol)

14. Phosphoenolpyruvate:UDP-N-acetyl-D-glucosamine (rxn00461), EC 2.5.1.7
   UDP-N-acetylglucosamine + Phosphoenolpyruvate <-> Phosphate + H+ + UDP-N-acetylglucosamine enolpyruvate  (cytosol)

15. UDP-N-acetylmuramate:NADP+ oxidoreductase (rxn02285), EC 1.1.1.158
   NADPH + H+ + UDP-N-acetylglucosamine enolpyruvate -> NADP + UDP-MurNAc  (cytosol)

16. NADH:ferricytochrome-b5 oxidoreductase (rxn05772), EC 1.6.2.2
   NADH + H+ + 2 Ferricytochrome b5 -> NAD + 2 Ferrocytochrome b5  (cytosol)

17. rxn07474, EC 2.6.1.-
   2-Oxoglutarate + UDP-L-Ara4N -> L-Glutamate + UDP-L-Ara4O  (cytosol)